Molybdopterin biosynthesis in Paraburkholderia fynbosensis

Class: Cofactor biosynthesis. Proteins placed by automatic annotation (unreviewed entries).

Member: molybdopterin synthase (EC 2.8.1.12). Genes: moaE (LMG27177_00249, A0A6J5FF32)
  2 [molybdopterin-synthase sulfur-carrier protein]-C-terminal-Gly-aminoethanethioate + cyclic pyranopterin phosphate + H2O = molybdopterin + 2 [molybdopterin-synthase sulfur-carrier protein]-C-terminal Gly-Gly + 2 H(+) [RHEA:26333]
Member: molybdopterin adenylyltransferase (EC 2.7.7.75). Genes: mog (LMG27177_04281, A0A6J5GER5)
  molybdopterin + ATP + H(+) = adenylyl-molybdopterin + diphosphate [RHEA:31331]
Member: molybdopterin molybdotransferase (EC 2.10.1.1). Genes: moeA_1 (LMG27177_00251, A0A6J5FG50), moeA_2 (LMG27177_04247, A0A6J5GBC7)
  adenylyl-molybdopterin + molybdate = Mo-molybdopterin + AMP + H(+) [RHEA:35047]
Member: GTP 3',8-cyclase (EC 4.1.99.22). Genes: moaA_1 (LMG27177_04245, A0A6J5GBC2)
  GTP + AH2 + S-adenosyl-L-methionine = (8S)-3',8-cyclo-7,8-dihydroguanosine 5'-triphosphate + 5'-deoxyadenosine + L-methionine + A + H(+) [RHEA:49576]
Member: cyclic pyranopterin monophosphate synthase (EC 4.6.1.17). Genes: moaC (LMG27177_00791, A0A6J5FJQ1)
  (8S)-3',8-cyclo-7,8-dihydroguanosine 5'-triphosphate = cyclic pyranopterin phosphate + diphosphate [RHEA:49580]
